1-deoxy-D-xylulose 5-phosphate biosynthesis in Paenibacillus agri

Class: Metabolic intermediate biosynthesis. Proteins placed by automatic annotation (unreviewed entries).

Sub-pathway: 1-deoxy-D-xylulose 5-phosphate from D-glyceraldehyde 3-phosphate and pyruvate
Step 1 of 1: 1-deoxy-D-xylulose-5-phosphate synthase (EC 2.2.1.7). Genes: dxs (HPT30_19860, A0A850ENN3)
  D-glyceraldehyde 3-phosphate + pyruvate + H(+) = 1-deoxy-D-xylulose 5-phosphate + CO2 [RHEA:12605]
